Organism: Oryza rufipogon

Inferred computationally, by protein orthology, from the curated rice pathway; names of forms and residue numbers follow that pathway's proteins.

Steps (the source gives no order):

Reaction 1: MSP1-TPD1A complex formation
ORUFI01G45200 + ORUFI12G12940 → MSP1-TPD1A receptor complex
Compartment: plasma membrane
Where:
  MSP1-TPD1A receptor complex = complex of ORUFI01G45200, ORUFI12G12940

Reaction 2: TDR1-TIP2 complex formation
ORUFI02G01530 + ORUFI01G13250 → TDR-TIP2 complex
Compartment: nucleoplasm
Inhibited by: ORUFI04G25690
Where:
  TDR-TIP2 complex = complex of ORUFI02G01530, ORUFI01G13250

Reaction 3: Localization of C6
Outputs: ORUFI11G19310
Compartment: extracellular region

Reaction 4: Localization of DEX1
Outputs: ORUFI03G41180
Compartment: endoplasmic reticulum membrane

Reaction 5: Localization of DPW
Outputs: ORUFI03G04790
Compartment: plastid

Reaction 6: Localization of RAFTIN
Outputs: ORUFI08G21490
Compartment: COPII-coated ER to Golgi transport vesicle

Participating genes (9): ORUFI01G13250, ORUFI01G45200, ORUFI02G01530, ORUFI03G04790, ORUFI03G41180, ORUFI04G25690, ORUFI08G21490, ORUFI11G19310, ORUFI12G12940

Pathway: Anther and pollen development
Plant Reactome R-ORU-8986768; GO: anther development (GO:0048653)

Parent pathway: Reproductive structure development